MapMan bin: Vesicle trafficking > post-Golgi trafficking > clathrin coated vesicle (CCV) machinery > AP-1 trans-Golgi network cargo adaptor complex
Species: Elaeis guineensis
Database: MapMan bin assignment (PLAZA 5.0)
Identifier: 22.3.1.2
Parent bin: Vesicle trafficking > post-Golgi trafficking > clathrin coated vesicle (CCV) machinery
Child terms with annotated genes: Vesicle trafficking > post-Golgi trafficking > clathrin coated vesicle (CCV) machinery > AP-1 trans-Golgi network cargo adaptor complex > large subunit gamma (AP1G) (2); Vesicle trafficking > post-Golgi trafficking > clathrin coated vesicle (CCV) machinery > AP-1 trans-Golgi network cargo adaptor complex > large subunit beta (AP1/2B) (2); Vesicle trafficking > post-Golgi trafficking > clathrin coated vesicle (CCV) machinery > AP-1 trans-Golgi network cargo adaptor complex > medium subunit mu (AP1M) (2); Vesicle trafficking > post-Golgi trafficking > clathrin coated vesicle (CCV) machinery > AP-1 trans-Golgi network cargo adaptor complex > small subunit sigma (AP1S) (3)

Vesicle trafficking > post-Golgi trafficking > clathrin coated vesicle (CCV) machinery > AP-1 trans-Golgi network cargo adaptor complex > large subunit gamma (AP1G) (2):
- p5.00_sc00005_p0133
- p5.00_sc00020_p0031

Vesicle trafficking > post-Golgi trafficking > clathrin coated vesicle (CCV) machinery > AP-1 trans-Golgi network cargo adaptor complex > large subunit beta (AP1/2B) (2):
p5.00_sc00017_p0262, p5.00_sc00076_p0124

Vesicle trafficking > post-Golgi trafficking > clathrin coated vesicle (CCV) machinery > AP-1 trans-Golgi network cargo adaptor complex > medium subunit mu (AP1M) (2):
- p5.00_sc00008_p0098
- p5.00_sc00061_p0012

Vesicle trafficking > post-Golgi trafficking > clathrin coated vesicle (CCV) machinery > AP-1 trans-Golgi network cargo adaptor complex > small subunit sigma (AP1S) (3):
p5.00_sc09352_p0001 p5.00_sc00025_p0029 p5.00_sc00009_p0070
